# Virion - Hepatitis viruses - Drosophila miranda
KEGG pathway dmn03272
Organism: Drosophila miranda (Eukaryotes > Animals > Insects > Diptera)
The steps and any description are KEGG's general ones. This genome's genes are matched to them by orthology.
Class: Genetic Information Processing > Information processing in viruses

## Genes
108159444: epidermal growth factor receptor isoform X1 [K04361; EC 2.7.10.1]
117192251: epidermal growth factor receptor-like isoform X1 [K04361; EC 2.7.10.1]
ninaD (108163890): protein croquemort [K13885]
108156520: CD81 antigen [K06508]
Lamp1 (108163124): lysosome-associated membrane glycoprotein 1 [K06528]
ome (108151128): venom dipeptidyl peptidase 4 isoform X2 [K01278; EC 3.4.14.5]
108163246: venom dipeptidyl peptidase 4 isoform X1 [K01278; EC 3.4.14.5]
ALiX (108155276): programmed cell death 6-interacting protein [K12200]
Ist1 (108151922): IST1 homolog isoform X1 [K19476]
Chmp1 (108151639): charged multivesicular body protein 1b [K12197]
108159602: charged multivesicular body protein 4c isoform X1 [K12194]
117189866: charged multivesicular body protein 4c-like [K12194]
108152653: charged multivesicular body protein 7 [K15053]
Vps4 (108155335): vacuolar protein sorting-associated protein 4B [K12196]
108158273: CD63 antigen [K06497]
108159370: 23 kDa integral membrane protein [K06497]
108159371: 23 kDa integral membrane protein [K06497]
108159373: CD63 antigen [K06497]
108159374: 23 kDa integral membrane protein [K06497]
108159376: uncharacterized protein LOC108159376 [K06497]
108160683: protein late bloomer [K06497]
108162344: CD63 antigen [K06497]
108163067: CD63 antigen [K06497]
117188478: 23 kDa integral membrane protein [K06497]
117188479: 23 kDa integral membrane protein [K06497]
117189498: 23 kDa integral membrane protein-like isoform X1 [K06497]
TSG101 (108152102): tumor susceptibility gene 101 protein isoform X2 [K12183]
